Organism: Lineolata rhizophorae. Proteins placed by automatic annotation (unreviewed entries).

Member: trimethyllysine dioxygenase (EC 1.14.11.8). Genes: BDY21DRAFT_286886 (A0A6A6NYX2)
  N(6),N(6),N(6)-trimethyl-L-lysine + 2-oxoglutarate + O2 = (3S)-3-hydroxy-N(6),N(6),N(6)-trimethyl-L-lysine + succinate + CO2 [RHEA:14181]

Pathway: carnitine biosynthesis (amine and polyamine biosynthesis) in Lineolata rhizophorae.
